Siroheme biosynthesis in Pseudoxanthomonas spadix BD-a59

Class: Porphyrin-containing compound metabolism. Proteins placed by automatic annotation (unreviewed entries).

Sub-pathway: precorrin-2 from uroporphyrinogen III
Step 1 of 1: uroporphyrinogen-III C-methyltransferase (EC 2.1.1.107); precorrin-2 dehydrogenase (EC 1.3.1.76); sirohydrochlorin ferrochelatase (EC 4.99.1.4). Genes: cysG (DSC_03540, G7UND0)
  uroporphyrinogen III + 2 S-adenosyl-L-methionine = precorrin-2 + 2 S-adenosyl-L-homocysteine + H(+) [RHEA:32459]
  precorrin-2 + NAD(+) = sirohydrochlorin + NADH + 2 H(+) [RHEA:15613]
  siroheme + 2 H(+) = sirohydrochlorin + Fe(2+) [RHEA:24360]
